Glycolysis in Sinorhizobium medicae WSM419
Subsystem of EMBL GEMs Sinorhizobium medicae WSM419, a genome-scale metabolic model of Sinorhizobium medicae WSM419. It holds 3 reactions and 4 genes.
The model file names no subsystems; reactions are grouped by the subsystem or pathway that their identifiers have in BiGG, VMH, KEGG or MetaCyc, so a group may be only a fragment of its pathway.

reaction | equation | compartment | EC | gene rule | PMID
2DHGLCK: Dehydrogluconokinase | ATP + 2 H+ + 2-Dehydro-D-gluconate → ADP + 6-Phospho-2-dehydro-D-gluconate | cytosol | 2.7.1.13 | YP_001313496.1 | -
PGLCNDH: Phosphogluconate 2 dehydrogenase | NADPH + 6-Phospho-2-dehydro-D-gluconate ⇌ 6-Phospho-D-gluconate + 2 H+ + NADP+ | cytosol | 1.1.1.43 | YP_001328057.1 | -
GADktpp | FAD [cytosol] + D-Gluconate [periplasm] ⇌ FADH2 [cytosol] + 2-Dehydro-D-gluconate [periplasm] | several | 1.1.99.3 | YP_001314594.1 and YP_001326282.1 | -